Organism: Capsicum annuum
Source: MapMan bin assignment (PLAZA 5.0)

Genes assigned to this bin (2):
- CAN.G497.22
- CAN.G497.23

MapMan bin: Amino acid metabolism > degradation > proline > proline dehydrogenase
Identifier: 4.2.3.1
Parent bin: Amino acid metabolism > degradation > proline
